Citrate cycle (TCA cycle) in uncultured Gardnerella sp.
Subsystem of 293424.21 (emmamglass/bacterialvaginosis_interactions), a genome-scale metabolic model of uncultured Gardnerella sp.. It holds 3 reactions and 3 genes.
The model file names no subsystems; reactions are grouped by the subsystem or pathway that their identifiers have in BiGG, VMH, KEGG or MetaCyc, so a group may be only a fragment of its pathway.
Gene identifiers with a prefix, such as lre:Lreu_1531, appear to be sequence matches in KEGG and can belong to other species.

reaction | equation | compartment | EC | gene rule | PMID
rxn33856_c: Fumarate Hydratase | L-Malate ⇌ Fumarate + H2O | cytosol | 4.2.1.2 | lre:Lreu_1531 | -
rxn30643_c: Complex_II | Succinate + Q ⇌ QH2 + Fumarate | cytosol | 1.3.5.1 | lrt:LRI_0435 or pao:Pat9b_1582 | -
rxn00257_c: Acetyl-Coa:Oxaloacetate C-Acetyltransferase [(Pro-S)-Carboxymethyl-Forming, Adp-Phosphorylating] | ATP + CoA + Citrate ⇌ ADP + Phosphate + Acetyl-CoA + Oxaloacetate | cytosol | 2.3.3.8 | - | -

Genes: lre:Lreu_1531, lrt:LRI_0435, pao:Pat9b_1582